Pathway: Sulfur relay system - Mycolicibacterium aubagnense
KEGG pathway maub04122
Organism: Mycolicibacterium aubagnense (Prokaryotes > Bacteria > Actinomycetota > Mycolicibacterium)
The steps and any description are KEGG's general ones. This genome's genes are matched to them by orthology.
Only part of this genome's gene assignments is listed here.
Class: Genetic Information Processing > Folding, sorting and degradation

Interactions and regulation (reference wiring, genes placed by orthology)
MAUB_11220 [iscS] activates sseA/MAUB_27260 [TST]/MAUB_39310 [TST].
MAUB_40120 [moaD] binds MAUB_16430 [moeZR].
MAUB_40120 [moaD] activates moaE.
MAUB_11220 [iscS] activates MAUB_16430 [moeZR].

Genes
mnmA (MAUB_11210): tRNA-uridine 2-sulfurtransferase [K00566; EC 2.8.1.13]
sseA (MAUB_17560): sulfurtransferase [K01011; EC 2.8.1.1, 2.8.1.2]
MAUB_27260: thiosulfate/3-mercaptopyruvate sulfurtransferase [K01011; EC 2.8.1.1, 2.8.1.2]
MAUB_39310: thiosulfate/3-mercaptopyruvate sulfurtransferase [K01011; EC 2.8.1.1, 2.8.1.2]
thiS (MAUB_25330): sulfur carrier protein [K03154]
moaE (MAUB_40100): molybdopterin synthase catalytic subunit [K03635; EC 2.8.1.12]
MAUB_40120: sulfur-carrier protein [K03636]
moaC (MAUB_40080): cyclic pyranopterin monophosphate synthase [K03637; EC 4.6.1.17]
moaA (MAUB_40130): GTP 3',8-cyclase [K03639; EC 4.1.99.22]
MAUB_11220: cysteine desulfurase [K04487; EC 2.8.1.7]
MAUB_16430: sulfur-carrier protein adenylyltransferase/sulfurtransferase [K21147; EC 2.7.7.80, 2.7.7.-, 2.8.1.11, 2.8.1.-]
